A KEGG organism pathway
Organism: Acetivibrio clariflavus (Prokaryotes > Bacteria > Clostridia > Acetivibrio)
Projected from a reference pathway through KEGG orthologs, so not all of it need apply to this organism.

[Reaction sequence 1]
(1) D-Glucose 1-phosphate => dTDP-glucose. dTTP + D-Glucose 1-phosphate <=> Diphosphate + dTDP-glucose (R02328, EC 2.7.7.24). Catalysed by glucose-1-phosphate thymidylyltransferase: Clocl_2830.
(2) dTDP-glucose => dTDP-4-oxo-6-deoxy-D-glucose. dTDP-glucose <=> dTDP-4-oxo-6-deoxy-D-glucose + H2O (R06513, EC 4.2.1.46). Catalysed by dTDP-glucose 4,6-dehydratase: Clocl_1420, Clocl_4191.
(3) dTDP-4-oxo-6-deoxy-D-glucose <=> dTDP-4-dehydro-beta-L-rhamnose (R06514, EC 5.1.3.13). Catalysed by dTDP-4-dehydrorhamnose 3,5-epimerase: Clocl_2832.
(4) dTDP-4-dehydro-beta-L-rhamnose => dTDP-L-rhamnose. dTDP-L-rhamnose + NADP+ <=> dTDP-4-dehydro-beta-L-rhamnose + NADPH + H+ (R02777, EC 1.1.1.133). Catalysed by dTDP-4-dehydrorhamnose reductase: Clocl_2831.

[Further reactions]
  D-Glucose 1-phosphate <=> D-Glucose 6-phosphate (R08639, EC 5.4.2.2). Catalysed by phosphoglucomutase: Clocl_2234.
  D-Glucose => D-Glucose 6-phosphate. ATP + D-Glucose <=> ADP + D-Glucose 6-phosphate (R00299, EC 2.7.1.2). Catalysed by glucokinase: Clocl_3057, Clocl_3860.

Name of this pathway: Streptomycin biosynthesis - Acetivibrio clariflavus
KEGG pathway ccl00521
Class: Metabolism > Biosynthesis of other secondary metabolites

[Modules complete in this genome]
  dTDP-L-Rha biosynthesis, Glc-1P => dTDP-L-Rha (M00793)
